# RNA biosynthesis > RNA polymerase II-dependent transcription > transcription initiation > TATA box-binding protein (TBP) regulation > NC2 regulator heterodimer

Organism: Chenopodium quinoa
Source: MapMan bin assignment (PLAZA 5.0)

RNA biosynthesis > RNA polymerase II-dependent transcription > transcription initiation > TATA box-binding protein (TBP) regulation > NC2 regulator heterodimer > component alpha (2):
- AUR62031682
- AUR62032565

RNA biosynthesis > RNA polymerase II-dependent transcription > transcription initiation > TATA box-binding protein (TBP) regulation > NC2 regulator heterodimer > component beta (2):
LOC110710290, AUR62044392

Identifier: 15.3.3.6.1
Parent bin: RNA biosynthesis > RNA polymerase II-dependent transcription > transcription initiation > TATA box-binding protein (TBP) regulation
Child terms with annotated genes: RNA biosynthesis > RNA polymerase II-dependent transcription > transcription initiation > TATA box-binding protein (TBP) regulation > NC2 regulator heterodimer > component alpha (2); RNA biosynthesis > RNA polymerase II-dependent transcription > transcription initiation > TATA box-binding protein (TBP) regulation > NC2 regulator heterodimer > component beta (2)
